Organism: Paenibacillus apii. Proteins placed by automatic annotation (unreviewed entries).

Sub-pathway: acetyl-CoA from acetate
Step 1 of 2: acetate kinase (EC 2.7.2.1). Genes: ackA (G5B47_03330, A0A6M1PDN4)
  acetate + ATP = acetyl phosphate + ADP [RHEA:11352]

Pathway: acetyl-CoA biosynthesis (metabolic intermediate biosynthesis) in Paenibacillus apii.
